# Lipid metabolism > fatty acid biosynthesis > citrate shuttle > cytosolic NADP-dependent malic enzyme

Organism: Setaria italica
Source: MapMan bin assignment (PLAZA 5.0)

Genes assigned to this bin (5):
Seita.5G301800, Seita.5G134300, Seita.5G314300, Seita.4G119800, Seita.3G109300

Identifier: 5.1.1.4
Parent bin: Lipid metabolism > fatty acid biosynthesis > citrate shuttle
